# Coenzyme metabolism > NAD/NADP biosynthesis

Organism: Brachypodium distachyon
Source: MapMan bin assignment (PLAZA 5.0)

Coenzyme metabolism > NAD/NADP biosynthesis > de-novo pathway (3):
- LOC100840441 (L-aspartate oxidase, chloroplastic)
- LOC100835587 (quinolinate synthase, chloroplastic)
- LOC100832195 (nicotinate-nucleotide pyrophosphorylase [carboxylating], chloroplastic)

Coenzyme metabolism > NAD/NADP biosynthesis > Preiss-Handler salvage pathway (4):
LOC100827434 LOC104585388 LOC100826420 LOC100840144

Coenzyme metabolism > NAD/NADP biosynthesis > nicotinamide/nicotinate mononucleotide adenylyltransferase (1):
- LOC100842773 (nicotinamide/nicotinic acid mononucleotide adenylyltransferase)

Coenzyme metabolism > NAD/NADP biosynthesis > NAD synthase (1):
LOC100825078

Coenzyme metabolism > NAD/NADP biosynthesis > NAD kinase (4):
Bradi2g26930 LOC100826077 LOC100826438 LOC100843089

Coenzyme metabolism > NAD/NADP biosynthesis > NAD homeostasis (1):
- LOC100826776 (caffeic acid 3-O-methyltransferase)

Identifier: 7.9
Parent bin: Coenzyme metabolism
Child terms with annotated genes: Coenzyme metabolism > NAD/NADP biosynthesis > de-novo pathway (3); Coenzyme metabolism > NAD/NADP biosynthesis > Preiss-Handler salvage pathway (4); Coenzyme metabolism > NAD/NADP biosynthesis > nicotinamide/nicotinate mononucleotide adenylyltransferase (1); Coenzyme metabolism > NAD/NADP biosynthesis > NAD synthase (1); Coenzyme metabolism > NAD/NADP biosynthesis > NAD kinase (4); Coenzyme metabolism > NAD/NADP biosynthesis > NAD homeostasis (1)
